Organism: Steatornis caripensis. Proteins placed by automatic annotation (unreviewed entries).

Member: diphosphomevalonate decarboxylase (EC 4.1.1.33). Genes: Mvd (STECAR_R07275, A0A7K6WFK4)
  (R)-5-diphosphomevalonate + ATP = isopentenyl diphosphate + ADP + CO2 + phosphate [RHEA:23732]
Member: 7-dehydrocholesterol reductase (EC 1.3.1.21). Genes: Dhcr7 (STECAR_R02349, A0A7K6WSF7)
  cholesterol + NADP(+) = 7-dehydrocholesterol + NADPH + H(+) [RHEA:23984]
  7-dehydrodesmosterol + NADPH + H(+) = desmosterol + NADP(+) [RHEA:46740]
Member: Delta(14)-sterol reductase (EC 1.3.1.70). Genes: Lbr (STECAR_R02444, A0A7K6VZI8)
  4,4-dimethyl-8,14-cholestadien-3beta-ol + NADPH + H(+) = 4,4-dimethyl-5alpha-cholest-8-en-3beta-ol + NADP(+) [RHEA:46812]
  5alpha-cholest-8,14-dien-3beta-ol + NADPH + H(+) = 5alpha-cholest-8-en-3beta-ol + NADP(+) [RHEA:46456]
  4,4-dimethyl-5alpha-cholesta-8,24-dien-3beta-ol + NADP(+) = 4,4-dimethyl-5alpha-cholesta-8,14,24-trien-3beta-ol + NADPH + H(+) [RHEA:18561]

Pathway: cholesterol biosynthesis (steroid biosynthesis) in Steatornis caripensis.
